DNA damage response > nucleotide excision repair (NER) > transcription-coupled nucleotide excision repair (TC-NER)
Eucalyptus grandis, MapMan bin assignment (PLAZA 5.0)

Identifier: 14.6.2
Parent bin: DNA damage response > nucleotide excision repair (NER)
Child terms with annotated genes: DNA damage response > nucleotide excision repair (NER) > transcription-coupled nucleotide excision repair (TC-NER) > DNA repair protein (CSA) (1); DNA damage response > nucleotide excision repair (NER) > transcription-coupled nucleotide excision repair (TC-NER) > DNA repair protein (CSB/ERCC6) (1); DNA damage response > nucleotide excision repair (NER) > transcription-coupled nucleotide excision repair (TC-NER) > deubiquitinase (UBP12-13) (3); DNA damage response > nucleotide excision repair (NER) > transcription-coupled nucleotide excision repair (TC-NER) > DNA repair factor (UVSSA) (1)

DNA damage response > nucleotide excision repair (NER) > transcription-coupled nucleotide excision repair (TC-NER) > DNA repair protein (CSA) (1):
LOC104447788

DNA damage response > nucleotide excision repair (NER) > transcription-coupled nucleotide excision repair (TC-NER) > DNA repair protein (CSB/ERCC6) (1):
LOC104426565

DNA damage response > nucleotide excision repair (NER) > transcription-coupled nucleotide excision repair (TC-NER) > deubiquitinase (UBP12-13) (3):
- LOC104425547 (ubiquitin carboxyl-terminal hydrolase 12)
- LOC104454073 (ubiquitin carboxyl-terminal hydrolase 13)
- LOC104433937 (ubiquitin carboxyl-terminal hydrolase 12)

DNA damage response > nucleotide excision repair (NER) > transcription-coupled nucleotide excision repair (TC-NER) > DNA repair factor (UVSSA) (1):
Eucgr.A01924
